Organism: Buttiauxella izardii. Proteins placed by automatic annotation (unreviewed entries).

Sub-pathway: cob(II)yrinate a,c-diamide from sirohydrochlorin (anaerobic route)
Step 6 of 10: cobalt-precorrin-5B (C(1))-methyltransferase (EC 2.1.1.195). Genes: cbiD (D6029_14605, A0A3A5JQ40)
  Co-precorrin-5B + S-adenosyl-L-methionine = Co-precorrin-6A + S-adenosyl-L-homocysteine [RHEA:26285]
Step 10 of 10: cobyrinate a,c-diamide synthase (glutamine-hydrolyzing) (EC 6.3.5.11). Genes: cbiA (D6029_14590, A0A3A5K0T1)
  cob(II)yrinate + 2 L-glutamine + 2 ATP + 2 H2O = cob(II)yrinate a,c diamide + 2 L-glutamate + 2 ADP + 2 phosphate + 2 H(+) [RHEA:26289]

Sub-pathway: adenosylcobalamin from cob(II)yrinate a,c-diamide
Step 2 of 7: corrinoid adenosyltransferase (EC 2.5.1.17). Genes: cobO (D6029_00655, A0A3A5JYV7)
  2 cob(II)alamin + reduced [electron-transfer flavoprotein] + 2 ATP = 2 adenosylcob(III)alamin + 2 triphosphate + oxidized [electron-transfer flavoprotein] + 3 H(+) [RHEA:28671]
  2 cob(II)yrinate a,c diamide + reduced [electron-transfer flavoprotein] + 2 ATP = 2 adenosylcob(III)yrinate a,c-diamide + 2 triphosphate + oxidized [electron-transfer flavoprotein] + 3 H(+) [RHEA:11528]
Step 5 of 7: adenosylcobinamide-phosphate guanylyltransferase (EC 2.7.7.62); adenosylcobinamide kinase (EC 2.7.1.156). Genes: D6029_14675 (A0A3A5JQC4)
  adenosylcob(III)inamide phosphate + GTP + H(+) = adenosylcob(III)inamide-GDP + diphosphate [RHEA:22712]
  adenosylcob(III)inamide + GTP = adenosylcob(III)inamide phosphate + GDP + H(+) [RHEA:15765]
  adenosylcob(III)inamide + ATP = adenosylcob(III)inamide phosphate + ADP + H(+) [RHEA:15769]
Step 7 of 7: adenosylcobinamide-GDP ribazoletransferase (EC 2.7.8.26). Genes: cobS (D6029_14680, A0A3A5K0W8)
  alpha-ribazole 5'-phosphate + adenosylcob(III)inamide-GDP = adenosylcob(III)alamin 5'-phosphate + GMP + H(+) [RHEA:23560]
  alpha-ribazole + adenosylcob(III)inamide-GDP = adenosylcob(III)alamin + GMP + H(+) [RHEA:16049]

Sub-pathway: precorrin-2 from uroporphyrinogen III
Step 1 of 1: uroporphyrinogen-III C-methyltransferase (EC 2.1.1.107); precorrin-2 dehydrogenase (EC 1.3.1.76); sirohydrochlorin ferrochelatase (EC 4.99.1.4). Genes: cobA (D6029_15135, A0A3A5JMX9)
  uroporphyrinogen III + 2 S-adenosyl-L-methionine = precorrin-2 + 2 S-adenosyl-L-homocysteine + H(+) [RHEA:32459]
  precorrin-2 + NAD(+) = sirohydrochlorin + NADH + 2 H(+) [RHEA:15613]
  siroheme + 2 H(+) = sirohydrochlorin + Fe(2+) [RHEA:24360]

Not placed at a step:
Member: threonine-phosphate decarboxylase (EC 4.1.1.81). Genes: D6029_19355 (A0A3A5JKP3)
  O-phospho-L-threonine + H(+) = (R)-1-aminopropan-2-yl phosphate + CO2 [RHEA:11492]
Other members. Genes: cobD (D6029_14595, A0A3A5JNC3), D6029_14645 (A0A3A5JND1), D6029_14620 (A0A3A5JNE4), D6029_14630 (A0A3A5JNF9), cobQ (D6029_14670, A0A3A5JNG2), cbiN (D6029_14655, A0A3A5JQ45), D6029_14615 (A0A3A5JQP1), D6029_14600 (A0A3A5JUT8), cbiM (D6029_14650, A0A3A5JUU6), D6029_14610 (A0A3A5JVV2), D6029_14635 (A0A3A5JVW8)

Pathway: adenosylcobalamin biosynthesis (cofactor biosynthesis) in Buttiauxella izardii.
